Organism: Stenotrophomonas panacihumi. Proteins placed by automatic annotation (unreviewed entries).

Sub-pathway: KDO(2)-lipid A from CMP-3-deoxy-D-manno-octulosonate and lipid IV(A)
Step 3 of 4: Kdo2-lipid IVA acyltransferase (EC 2.3.1.241). Genes: lpxL (ARC20_16425, A0A0R0A9Q4)
  an alpha-Kdo-(2->4)-alpha-Kdo-(2->6)-lipid IVA + a fatty acyl-[ACP] = an alpha-Kdo-(2->4)-alpha-Kdo-(2->6)-(acyl)-lipid IVA + holo-[ACP] [RHEA:69396]

Not placed at a step:
Other members. Genes: acpP (ARC20_17065, A0A0R0B5V8)

Pathway: KDO(2)-lipid A biosynthesis (glycolipid biosynthesis) in Stenotrophomonas panacihumi.
